Cofactor and Prosthetic Group Biosynthesis in Olleya marilimosa CAM030
Subsystem of EMBL GEMs Olleya marilimosa CAM030, a genome-scale metabolic model of Olleya marilimosa CAM030. It holds 101 reactions and 84 genes.
The model file names no subsystems; reactions are grouped by the subsystem or pathway that their identifiers have in BiGG, VMH, KEGG or MetaCyc, so a group may be only a fragment of its pathway.

- Chorismate + L-Glutamine => 4-amino-4-deoxychorismate + L-Glutamate in the cytosol. 4-amino-4-deoxychorismate synthase (EC 2.6.1.85), encoded by pabB [WP_028281954_1] and M890_RS0111500 [WP_028283681_1].
- 4-amino-4-deoxychorismate => 4-Aminobenzoate + H+ + Pyruvate in the cytosol. 4-aminobenzoate synthase (EC 4.1.3.38), encoded by mltG [WP_028281845_1].
- 4-Aminobenzoate + 6-hydroxymethyl-dihydropterin pyrophosphate => Dihydropteroate + Diphosphate in the cytosol. Dihydropteroate synthase (EC 2.5.1.15), encoded by folP [WP_028282663_1].
- ATP + Dihydropteroate + L-Glutamate => ADP + 7,8-Dihydrofolate + H+ + Phosphate in the cytosol. Dihydrofolate synthase (EC 6.3.2.17), encoded by M890_RS0112145 [WP_028283797_1].
- 7,8-Dihydrofolate + H+ + Nicotinamide adenine dinucleotide phosphate - reduced <=> Nicotinamide adenine dinucleotide phosphate + 5,6,7,8-Tetrahydrofolate in the cytosol. Dihydrofolate reductase (EC 1.5.1.3), encoded by M890_RS0110305 [WP_028283463_1].
- Glyceraldehyde 3-phosphate + H+ + Pyruvate => CO2 + 1-deoxy-D-xylulose 5-phosphate in the cytosol. 1-deoxy-D-xylulose 5-phosphate synthase (EC 2.2.1.7), encoded by dxs [WP_036597716_1].
- 1-deoxy-D-xylulose 5-phosphate + Nicotinamide adenine dinucleotide + O-Phospho-4-hydroxy-L-threonine => CO2 + H+ + 2 H2O + Nicotinamide adenine dinucleotide - reduced + Pyridoxine 5'-phosphate + Phosphate in the cytosol. Pyridoxine 5'-phosphate synthase, encoded by pdxA [WP_028282595_1] and M890_RS0110160 [WP_028283436_1].
- O2 + Pyridoxine 5'-phosphate => Hydrogen peroxide + Pyridoxal 5'-phosphate in the cytosol. Pyridoxine 5'-phosphate oxidase (EC 1.4.3.5), encoded by M890_RS0103815 [WP_028282254_1] or pdxH [WP_028283174_1].
- D-Alanine + Pyridoxal 5'-phosphate => Pyridoxamine 5'-phosphate + Pyruvate in the cytosol. D-alanine transaminase, encoded by glyA [WP_028281905_1].
- H2O + Pyridoxamine 5'-phosphate => Phosphate + Pyridoxamine in the cytosol. Hypothetical enyme (EC 3.1.3.74), no gene assigned.
- H2O + O2 + Pyridoxamine 5'-phosphate => Hydrogen peroxide + Ammonium + Pyridoxal 5'-phosphate in the cytosol. Pyridoxamine 5'-phosphate oxidase (EC 1.4.3.5), encoded by M890_RS0103815 [WP_028282254_1] or pdxH [WP_028283174_1].
- L-Alanine + Pyridoxal 5'-phosphate => Pyridoxamine 5'-phosphate + Pyruvate in the cytosol. Alanine transaminase, encoded by glyA [WP_028281905_1].
- ATP + L-Glutamate + TRNA (Glu) => AMP + L-Glutamyl-tRNA(Glu) + Diphosphate in the cytosol. Glutamyl-tRNA synthetase (EC 6.1.1.24), encoded by gltX [WP_028282526_1].
- L-Glutamyl-tRNA(Glu) + H+ + Nicotinamide adenine dinucleotide phosphate - reduced => L-Glutamate 1-semialdehyde + Nicotinamide adenine dinucleotide phosphate + TRNA (Glu) in the cytosol. Glutamyl-tRNA reductase (EC 1.2.1.70), encoded by hemA [WP_028282418_1].
- L-Glutamate 1-semialdehyde <=> 5-Amino-4-oxopentanoate in the cytosol. Glutamate-1-semialdehyde aminotransferase (EC 5.4.3.8), encoded by hemL [WP_028284399_1].
- 2 5-Amino-4-oxopentanoate => H+ + 2 H2O + Porphobilinogen in the cytosol. Porphobilinogen synthase (EC 4.2.1.24), encoded by hemB [WP_028282426_1].
- H2O + 4 Porphobilinogen => Hydroxymethylbilane + 4 Ammonium in the cytosol. Hydroxymethylbilane synthase (EC 4.3.1.8), encoded by hemC [WP_028282419_1].
- Hydroxymethylbilane => H2O + Uroporphyrinogen III in the cytosol. Uroporphyrinogen-III synthase (EC 4.2.1.75), no gene assigned.
- 4 H+ + Uroporphyrinogen III => 4 CO2 + Coproporphyrinogen III in the cytosol. Uroporphyrinogen decarboxylase (uroporphyrinogen III) (EC 4.1.1.37), encoded by hemE [WP_028282420_1].
- Coproporphyrinogen III + 2 H+ + O2 => 2 CO2 + 2 H2O + Protoporphyrinogen IX in the cytosol. Coproporphyrinogen oxidase (O2 required) (EC 1.3.3.3), encoded by hemF [WP_028282424_1] or hemW [WP_028283282_1].
- 1.5 O2 + Protoporphyrinogen IX => 3 H2O + Protoporphyrin in the cytosol. Protoporphyrinogen oxidase (aerobic) (EC 1.3.3.4), encoded by prmC [WP_028281858_1] or M890_RS0104650 [WP_028282413_1] or M890_RS15900 [WP_051437481_1].
- Fe2+ + Protoporphyrin => 2 H+ + Protoheme in the cytosol. Ferrochelatase (EC 4.99.1.1), encoded by hemH [WP_028282415_1].
- Farnesyl diphosphate + H2O + Protoheme => Heme O + Diphosphate in the cytosol. Heme O synthase (EC 2.5.1.-), encoded by cyoE [WP_028283404_1].
- 2 S-Adenosyl-L-methionine + Coproporphyrinogen III => 2 CO2 + 2 5'-Deoxyadenosine + 2 L-Methionine + Protoporphyrinogen IX in the cytosol. Oxygen Independent coproporphyrinogen-III oxidase (EC 1.3.99.22), encoded by hemN [WP_028283038_1].
- 5'-Deoxyadenosine + H2O => 5'-deoxyribose + Adenine in the cytosol. 5'-deoxyadenosine nuclosidase, no gene assigned.
- L-Glutamate + 2-Oxo-3-hydroxy-4-phosphobutanoate <=> 2-Oxoglutarate + O-Phospho-4-hydroxy-L-threonine in the cytosol. O-Phospho-4-hydroxy-L-threonine:2-oxoglutarate aminotransferase (EC 2.6.1.52), no gene assigned.
- 2-Oxoglutarate + H+ + Thiamine diphosphate => CO2 + Succinate semialdehyde-thiamin diphosphate anion in the cytosol. 2-oxoglutarate decarboxylase (EC 4.1.1.71), no gene assigned.
- Isochorismate + Succinate semialdehyde-thiamin diphosphate anion => 2-Succinyl-6-hydroxy-2,4-cyclohexadiene-1-carboxylate + Pyruvate + Thiamine diphosphate in the cytosol. 2-succinyl-6-hydroxy-2,4-cyclohexadiene 1-carboxylate synthase, encoded by menD [WP_028281980_1].
- 2-Succinyl-6-hydroxy-2,4-cyclohexadiene-1-carboxylate => H2O + O-Succinylbenzoate in the cytosol. O-succinylbenzoate-CoA synthase (EC 4.2.1.113), encoded by M890_RS0102385 [WP_028281987_1].
- ATP + Coenzyme A + O-Succinylbenzoate => AMP + Diphosphate + O-Succinylbenzoyl-CoA in the cytosol. O-succinylbenzoate-CoA ligase (EC 6.2.1.26), no gene assigned.
- O-Succinylbenzoyl-CoA => Coenzyme A + 1,4-Dihydroxy-2-naphthoate in the cytosol. Naphthoate synthase (EC 4.1.3.36), encoded by M890_RS0102370 [WP_028281984_1].
- 1,4-Dihydroxy-2-naphthoate + All-trans-Octaprenyl diphosphate => 2-Demethylmenaquinone 8 + CO2 + H+ + Diphosphate in the cytosol. 1,4-dihydroxy-2-naphthoate octaprenyltransferase, encoded by menA [WP_028281985_1].
- 2-Demethylmenaquinone 8 + S-Adenosyl-L-methionine => S-Adenosyl-L-homocysteine + H+ + Menaquinone 8 in the cytosol. S-adenosylmethione:2-demethylmenaquinone methyltransferase, encoded by M890_RS0115405 [WP_028284378_1].
- 1,4-Dihydroxy-2-naphthoate + H+ + All-trans-Octaprenyl diphosphate => 2-Demethylmenaquinol 8 + CO2 + Diphosphate in the cytosol. 1,4-dihydroxy-2-naphthoate octaprenyltransferase (EC 2.5.1.74), encoded by menA [WP_028281985_1].
- 2-Demethylmenaquinol 8 + S-Adenosyl-L-methionine => S-Adenosyl-L-homocysteine + H+ + Menaquinol 8 in the cytosol. S-adenosylmethione:2-demthylmenaquinole methyltransferase (menaquinone 8) (EC 2.1.1.163), encoded by arsM [WP_028283324_1] or ubiE [WP_028284309_1] or M890_RS0115405 [WP_028284378_1].
- H2O + O-Phospho-4-hydroxy-L-threonine => 4-Hydroxy-L-threonine + Phosphate in the cytosol. 4-Hydroxy-L-threonine synthase (EC 4.2.3.1), encoded by thrC [WP_028282257_1].
- 4-Hydroxy-L-threonine + ATP => ADP + H+ + O-Phospho-4-hydroxy-L-threonine in the cytosol. 4-Hydroxy-L-threonine kinase (EC 2.7.1), encoded by M890_RS0103825 [WP_028282256_1].
- L-Aspartate + H+ => Beta-Alanine + CO2 in the cytosol. Aspartate 1-decarboxylase (EC 4.1.1.15), encoded by M890_RS0106635 [WP_028282782_1] or panD [WP_028284112_1].
- Beta-Alanine + ATP + (R)-Pantoate => AMP + H+ + (R)-Pantothenate + Diphosphate in the cytosol. Pantothenate synthase (EC 6.3.2.1), encoded by panC [WP_028284111_1].
- ATP + (R)-Pantothenate => D-4'-Phosphopantothenate + ADP + H+ in the cytosol. Pantothenate kinase (EC 2.7.1.33), encoded by udk [WP_028281640_1] or M890_RS0109680 [WP_028283344_1].
- L-Aspartate + O2 => H+ + Hydrogen peroxide + Iminoaspartate in the cytosol. L-aspartate oxidase (EC 1.4.3.16), no gene assigned.
- Dihydroxyacetone phosphate + Iminoaspartate => 2 H2O + Phosphate + Quinolinate in the cytosol. Quinolinate synthase (EC 2.5.1.72), no gene assigned.
- 2 H+ + 5-Phospho-alpha-D-ribose 1-diphosphate + Quinolinate => CO2 + Nicotinate D-ribonucleotide + Diphosphate in the cytosol. Nicotinate-nucleotide diphosphorylase (carboxylating) (EC 2.4.2.19), encoded by nadC [WP_028281790_1].
- Dethiobiotin + 2 Sulfur <=> Biotin + Hydrogen sulfide in the cytosol. Biotin synthase (EC 2.8.1.6), no gene assigned.
- D-Ribulose 5-phosphate => 3,4-dihydroxy-2-butanone 4-phosphate + Formate + H+ in the cytosol. 3,4-Dihydroxy-2-butanone-4-phosphate synthase (EC 4.1.99.12), encoded by ribB [WP_051437425_1].
- 4-(1-D-Ribitylamino)-5-aminouracil + 3,4-dihydroxy-2-butanone 4-phosphate => 6,7-Dimethyl-8-(1-D-ribityl)lumazine + 2 H2O + Phosphate in the cytosol. Riboflavin synthase (EC 2.5.1.78), encoded by M890_RS0105610 [WP_028282594_1].
- 2 6,7-Dimethyl-8-(1-D-ribityl)lumazine => 4-(1-D-Ribitylamino)-5-aminouracil + Riboflavin in the cytosol. Riboflavin synthase (EC 2.5.1.9), encoded by ribH [WP_028281621_1].
- H+ + Nicotinamide adenine dinucleotide phosphate - reduced + Riboflavin => Nicotinamide adenine dinucleotide phosphate + Reduced riboflavin in the cytosol. Flavin reductase (EC 1.5.1.41), encoded by M890_RS0102075 [WP_028281929_1].
- H+ + Nicotinamide adenine dinucleotide - reduced + Riboflavin => Nicotinamide adenine dinucleotide + Reduced riboflavin in the cytosol. Flavin reductase (NAD) (EC 1.5.1.41), encoded by M890_RS0102075 [WP_028281929_1].
- ATP + Riboflavin => ADP + FMN + H+ in the cytosol. Riboflavin kinase (EC 2.7.1.26), encoded by M890_RS0114335 [WP_028284177_1].
- ATP + FMN + H+ => Flavin adenine dinucleotide oxidized + Diphosphate in the cytosol. FMN adenylyltransferase (EC 2.7.7.2), encoded by M890_RS0114335 [WP_028284177_1].
- FMN + H+ + Nicotinamide adenine dinucleotide - reduced => Reduced FMN + Nicotinamide adenine dinucleotide in the cytosol. FMN reductase (EC 1.5.1.42), encoded by M890_RS0103075 [WP_028282117_1].
- D-Erythrose 4-phosphate + H2O + Nicotinamide adenine dinucleotide <=> 4-Phospho-D-erythronate + 2 H+ + Nicotinamide adenine dinucleotide - reduced in the cytosol. Erythrose 4-phosphate dehydrogenase (EC 1.2.1.72), encoded by gap [WP_028282234_1] or gap [WP_028283731_1].
- 4-Phospho-D-erythronate + Nicotinamide adenine dinucleotide <=> H+ + Nicotinamide adenine dinucleotide - reduced + 2-Oxo-3-hydroxy-4-phosphobutanoate in the cytosol. Erythronate 4-phosphate (4per) dehydrogenase (EC 1.1.1.290), encoded by M890_RS0114290 [WP_028284169_1].
- Flavin adenine dinucleotide oxidized + H+ + Nicotinamide adenine dinucleotide - reduced => Flavin adenine dinucleotide reduced + Nicotinamide adenine dinucleotide in the cytosol. FAD reductase (EC 1.5.1.45), encoded by thiM [WP_028283770_1].
- ATP + GDP => AMP + H+ + Guanosine 3',5'-bis(diphosphate) in the cytosol. GDP diphosphokinase (EC 2.7.6.5), encoded by M890_RS0106365 [WP_028282733_1].
- H2O + Guanosine 3',5'-bis(diphosphate) => GDP + Diphosphate in the cytosol. Guanosine-3',5'-bis(diphosphate) 3'-diphosphatase (EC 3.1.7.2), encoded by mazG [WP_028281610_1].
- Oxidized glutathione + H+ + Nicotinamide adenine dinucleotide phosphate - reduced <=> 2 Reduced glutathione + Nicotinamide adenine dinucleotide phosphate in the cytosol. Glutathione oxidoreductase (EC 1.8.1.7), no gene assigned.
- Reduced glutathione + H2O => Cys-Gly + L-Glutamate in the periplasm. Glutathione hydralase (periplasmic) (EC 3.4.19, 3.4.19.13), encoded by ggt [WP_028282994_1].
- GTP + H2O => 2-Amino-4-hydroxy-6-(erythro-1,2,3-trihydroxypropyl)dihydropteridine triphosphate + Formate + H+ in the cytosol. GTP cyclohydrolase I (EC 3.5.4.16), encoded by WP_028281826.1 or folE [WP_028282264_1].
- 2-Amino-4-hydroxy-6-(erythro-1,2,3-trihydroxypropyl)dihydropteridine triphosphate + H2O => Dihydroneopterin monophosphate + H+ + Diphosphate in the cytosol. Dihydroneopterin triphosphate pyrophosphatase (EC 3.6.1.67), encoded by M890_RS0100600 [WP_028281652_1] or WP_028282854.1 or M890_RS0107960 [WP_028283024_1] or M890_RS0109790 [WP_028283366_1].
- Dihydroneopterin monophosphate + H2O => Dihydroneopterin + Phosphate in the cytosol. Dihydroneopterin monophosphate dephosphorylase (EC 3.6.1.-), encoded by M890_RS0100600 [WP_028281652_1] or WP_028282854.1 or M890_RS0107960 [WP_028283024_1].
- Dihydroneopterin <=> 6-hydroxymethyl dihydropterin + Glycolaldehyde in the cytosol. Dihydroneopterin aldolase reversible (EC 4.1.2.25), encoded by fsa [WP_028281913_1] or folB [WP_028282533_1].
- 6-hydroxymethyl dihydropterin + ATP => 6-hydroxymethyl-dihydropterin pyrophosphate + AMP + H+ in the cytosol. 6-hydroxymethyl-dihydropterin pyrophosphokinase (EC 2.7.6.3), no gene assigned.
- GTP + 3 H2O => 2,5-Diamino-6-(ribosylamino)-4-(3H)-pyrimidinone 5'-phosphate + Formate + 2 H+ + Diphosphate in the cytosol. GTP cyclohydrolase II (25drapp) (EC 3.5.4.25), encoded by ribB [WP_051437425_1].
- 2,5-Diamino-6-(ribosylamino)-4-(3H)-pyrimidinone 5'-phosphate + H+ + H2O => 5-Amino-6-(5'-phosphoribosylamino)uracil + Ammonium in the cytosol. Diaminohydroxyphosphoribosylaminopryrimidine deaminase (25drapp) (EC 3.5.4.26), encoded by ribD [WP_036597019_1].
- 5-Amino-6-(5'-phosphoribosylamino)uracil + H+ + Nicotinamide adenine dinucleotide phosphate - reduced => 5-Amino-6-(5'-phosphoribitylamino)uracil + Nicotinamide adenine dinucleotide phosphate in the cytosol. 5-amino-6-(5-phosphoribosylamino)uracil reductase (EC 1.1.1.193), encoded by ribD [WP_036597019_1] or (ribH [WP_028281621_1] and M890_RS0105610 [WP_028282594_1]).
- 5-Amino-6-(5'-phosphoribitylamino)uracil + H2O => 4-(1-D-Ribitylamino)-5-aminouracil + Phosphate in the cytosol. Pyrimidine phosphatase (EC 3.1.3.-), encoded by ribH [WP_028281621_1] and M890_RS0105610 [WP_028282594_1].
- ATP + GTP => AMP + Guanosine 3'-diphosphate 5'-triphosphate + H+ in the cytosol. GTP diphosphokinase (EC 2.7.6.5), encoded by M890_RS0106365 [WP_028282733_1].
- Guanosine 3'-diphosphate 5'-triphosphate + H2O => GTP + Diphosphate in the cytosol. Guanosine 3'-diphosphate 5'-triphosphate 3'-diphosphatase (EC 3.1.7.2), encoded by mazG [WP_028281610_1].
- 4-Methyl-5-(2-hydroxyethyl)-thiazole + ATP => 4-Methyl-5-(2-phosphoethyl)-thiazole + ADP + H+ in the cytosol. Hydroxyethylthiazole kinase (EC 2.7.1.50), encoded by thiM [WP_028283770_1].
- 2-Methyl-4-amino-5-hydroxymethylpyrimidine diphosphate + 4-Methyl-5-(2-phosphoethyl)-thiazole + H+ => Diphosphate + Thiamin monophosphate in the cytosol. Thiamine-phosphate diphosphorylase (EC 2.5.1.3), encoded by thiE [WP_028283771_1] or thiD [WP_028283773_1].
- ATP + Thiamin monophosphate => ADP + Thiamine diphosphate in the cytosol. Thiamine-phosphate kinase (EC 2.7.4.16), encoded by thiL [WP_028282335_1].
- 4-Amino-5-hydroxymethyl-2-methylpyrimidine + ATP => 4-Amino-2-methyl-5-phosphomethylpyrimidine + ADP + H+ in the cytosol. Hydroxymethylpyrimidine kinase (ATP) (EC 2.7.1.49), encoded by thiD [WP_028283773_1].
- 4-Amino-2-methyl-5-phosphomethylpyrimidine + ATP => 2-Methyl-4-amino-5-hydroxymethylpyrimidine diphosphate + ADP in the cytosol. Phosphomethylpyrimidine kinase (EC 2.7.4.7), encoded by thiD [WP_028283773_1].
- Chorismate <=> Isochorismate in the cytosol. Isochorismate synthase (EC 5.4.4.2), encoded by M890_RS0102340 [WP_028281979_1].
- Isopentenyl diphosphate <=> Dimethylallyl diphosphate in the cytosol. Isopentenyl-diphosphate D-isomerase (EC 5.3.3.2), encoded by idi [WP_028281556_1] or M890_RS0108425 [WP_028283112_1].
- Dimethylallyl diphosphate + Isopentenyl diphosphate => Geranyl diphosphate + Diphosphate in the cytosol. Dimethylallyltranstransferase (EC 2.5.1.1), encoded by M890_RS0114530 [WP_028284214_1] or M890_RS0115240 [WP_028284346_1].
- Geranyl diphosphate + Isopentenyl diphosphate => Farnesyl diphosphate + Diphosphate in the cytosol. Geranyltranstransferase (EC 2.5.1.10), encoded by M890_RS0114530 [WP_028284214_1] or M890_RS0115240 [WP_028284346_1].
- Farnesyl diphosphate + 5 Isopentenyl diphosphate => All-trans-Octaprenyl diphosphate + 5 Diphosphate in the cytosol. Octaprenyl pyrophosphate synthase (EC 2.5.1.90), encoded by M890_RS0115240 [WP_028284346_1].
- Farnesyl diphosphate + 8 Isopentenyl diphosphate => 8 Diphosphate + Undecaprenyl diphosphate in the cytosol. Undecaprenyl diphosphate synthase (EC 2.5.1, 2.5.1.31, 2.5.1.), encoded by WP_028283440.1.
- H+ + Octanoyl-ACP (n-C8:0ACP) => Acyl carrier protein + Octanoate (protein bound) in the cytosol. Lipoyl(octanoyl) transferase, encoded by lipB [WP_028284404_1].
- [4Fe-4S] iron-sulfur cluster + 2 S-Adenosyl-L-methionine + H+ + Nicotinamide adenine dinucleotide + Octanoate (protein bound) => [2Fe-2S] iron-sulfur cluster + 2 5'-Deoxyadenosine + 2 Fe2+ + Lipoate (protein bound) + 2 L-Methionine + Nicotinamide adenine dinucleotide - reduced in the cytosol. Lipoate synthase, encoded by lipA [WP_028283730_1].
- [2Fe-2S] iron-sulfur cluster + S-Adenosyl-L-methionine + Dethiobiotin => [2Fe-1S] desulfurated iron-sulfur cluster + Biotin + 5'-Deoxyadenosine + H+ + L-Methionine in the cytosol. Biotin synthase, no gene assigned.
- [2Fe-1S] desulfurated iron-sulfur cluster + IscS with bound sulfur + IscU scaffold protein => 4 H+ + IscS sulfur acceptor protein + IscU with bound [2Fe-2S] cluster in the cytosol. ISC [2Fe-2S] regeneration, no gene assigned.
- L-Cysteine + IscS sulfur acceptor protein => L-Alanine + IscS with bound sulfur in the cytosol. ISC Cysteine desulfuration, encoded by M890_RS0108525 [WP_028283131_1].
- Flavin adenine dinucleotide reduced + 2 Fe2+ + 2 IscS with bound sulfur + IscU with bound [2Fe-2S] cluster => Flavin adenine dinucleotide oxidized + 6 H+ + 2 IscS sulfur acceptor protein + IscU with two bound [2Fe-2S] clusters in the cytosol. ISC [2Fe-2S] Synthesis II, no gene assigned.
- Flavin adenine dinucleotide reduced + 2 H+ + IscU with two bound [2Fe-2S] clusters => Flavin adenine dinucleotide oxidized + IscU with bound [4Fe-4S] cluster in the cytosol. ISC [4Fe-4S] Reduction, no gene assigned.
- 4 H+ + IscU with bound [4Fe-4S] cluster => [4Fe-4S] iron-sulfur cluster + IscU scaffold protein in the cytosol. ISC [4Fe-4S] Transfer, no gene assigned.
- 4 H+ + IscU with bound [2Fe-2S] cluster => [2Fe-2S] iron-sulfur cluster + IscU scaffold protein in the cytosol. ISC [2Fe-2S] Transfer, no gene assigned.
- 3-Methyl-2-oxobutanoate + H2O + 5,10-Methylenetetrahydrofolate => 2-Dehydropantoate + 5,6,7,8-Tetrahydrofolate in the cytosol. 3-methyl-2-oxobutanoate hydroxymethyltransferase (EC 2.1.2.11), encoded by panB [WP_028281970_1].
- 2-Dehydropantoate + H+ + Nicotinamide adenine dinucleotide phosphate - reduced => Nicotinamide adenine dinucleotide phosphate + (R)-Pantoate in the cytosol. 2-dehydropantoate 2-reductase (EC 1.1.1.169), encoded by ilvC [WP_028282573_1].
- H2O + Nicotinamide adenine dinucleotide => AMP + 2 H+ + NMN in the cytosol. NAD diphosphatase (EC 3.6.1.9), encoded by ligA [WP_028281860_1].
- ATP + H+ + NMN => Nicotinamide adenine dinucleotide + Diphosphate in the cytosol. Nicotinamide-nucleotide adenylyltransferase (EC 2.7.7.18), encoded by M890_RS0108880 [WP_028283199_1] or nadD [WP_028283981_1].
- ATP + Nicotinamide adenine dinucleotide => ADP + H+ + Nicotinamide adenine dinucleotide phosphate in the cytosol. NAD kinase (EC 2.7.1.23), encoded by M890_RS0110170 [WP_028283438_1].
- ATP + Deamino-NAD+ + Ammonium => AMP + H+ + Nicotinamide adenine dinucleotide + Diphosphate in the cytosol. NAD synthase (nh3) (EC 6.3.1.5), encoded by nadE [WP_028284357_1].
- N-((R)-4-Phosphopantothenoyl)-L-cysteine + H+ => CO2 + Pantetheine 4'-phosphate in the cytosol. Phosphopantothenoylcysteine decarboxylase (EC 4.1.1.36), encoded by coaBC [WP_028281868_1].
- ATP + H+ + Pantetheine 4'-phosphate => Dephospho-CoA + Diphosphate in the cytosol. Pantetheine-phosphate adenylyltransferase (EC 2.7.7.3), encoded by coaD [WP_028283846_1].
- ATP + Dephospho-CoA => ADP + Coenzyme A + H+ in the cytosol. Dephospho-CoA kinase (EC 2.7.1.24), encoded by coaE [WP_036597021_1].
- ATP + Pyridoxal => ADP + H+ + Pyridoxal 5'-phosphate in the cytosol. Pyridoxal kinase (EC 2.7.1.35), no gene assigned.
- ATP + N Ribosylnicotinamide C11H15N2O5 => ADP + H+ + NMN in the cytosol. Ribosylnicotinamide kinase (EC 2.7.1.22), encoded by M890_RS0108880 [WP_028283199_1].

Genes: M890_RS0103825, thrC, mltG, pabB, M890_RS0111500, glyA, arsM, ubiE, M890_RS0115405, ribD, ribH, M890_RS0105610, M890_RS0106635, panD, hemF, hemW, hemN, ribB, M890_RS0110305, M890_RS0112145, menA, fsa, folB, folP, M890_RS0114530, M890_RS0115240, M890_RS0100600, WP_028282854.1, M890_RS0107960, M890_RS0109790, coaE, ilvC, dxs, gap, thiM, hemH, M890_RS0102075, M890_RS0114335, M890_RS0103075, hemL, M890_RS0106365, mazG, hemA, gltX, ggt, WP_028281826.1, folE, cyoE, hemC, thiD, M890_RS0102340, M890_RS0108525, idi, M890_RS0108425, lipB, lipA, panB, ligA, M890_RS0110170, nadE, M890_RS0108880, nadD, nadC, M890_RS0102370, panC, M890_RS0103815, pdxH, pdxA, M890_RS0110160, M890_RS0114290, udk, M890_RS0109680, hemB, coaBC, prmC, M890_RS0104650, M890_RS15900, coaD, menD, M890_RS0102385, thiL, thiE, WP_028283440.1, hemE